Asparagine biosynthesis in Sulfurimonas autotrophica DSM 16294

Genome GCF_000147355.1 (Campylobacterota); 1 of 2 orthologous groups present.

- AsnB, Asparagine synthetase B (glutamine-hydrolyzing) (COG0367; EC 6.3.5.4): SAUT_RS00585 (WP_013325922.1, 599 aa)
Not found in this genome: AsnA (COG2502)
